Gut microbiome atlas model msp_0057: Riboflavin metabolism
Organism: Roseburia sp. CAG:45 & sp. 2789STDY5608886 (metagenomic species pangenome msp_0057)
5 reactions.
The model file names no subsystems; reactions are grouped by the subsystem or pathway that their identifiers have in BiGG, VMH, KEGG or MetaCyc, so a group may be only a fragment of its pathway.

1. 5-amino-6-(5-phosphoribitylamino)uracil:NADP+ 1'-oxidoreductase, EC 1.1.1.193
   NADPH + H+ + 5-Amino-6--5-phosphoribosylaminouracil → NADP + 5-Amino-6--5-phosphoribitylaminouracil  (cytosol)

2. pyrimidine phosphatase, EC 3.1.3.-
   H2O + 5-Amino-6--5-phosphoribitylaminouracil → Phosphate + H+ + 4--1-D-Ribitylamino-5-aminouracil  (cytosol)

3. ATP:FMN adenylyltransferase, EC 2.7.7.2
   ATP + FMN → PPi + FAD  (cytosol)

4. Riboflavin-5-phosphate phosphohydrolase (acid optimum), EC 3.1.3.2
   H2O + FMN → Phosphate + H+ + Riboflavin  (cytosol)

5. ATP:riboflavin 5'-phosphotransferase, EC 2.7.1.26
   ATP + Riboflavin → ADP + FMN  (cytosol)